Lipid A biosynthesis in Saccharothrix espanaensis DSM 44229

Genome GCF_000328705.1 (Actinomycetota); 2 of 9 orthologous groups present.

- LpxA, Acyl-[acyl carrier protein]--UDP-N-acetylglucosamine O-acyltransferase (COG1043; EC 2.3.1.129): BN6_RS00705 (WP_015097591.1, 232 aa), BN6_RS12290 (WP_015099956.1, 217 aa)
  a (3R)-hydroxyacyl-[ACP] + UDP-N-acetyl-alpha-D-glucosamine = a UDP-3-O-[(3R)-3-hydroxyacyl]-N-acetyl-alpha-D-glucosamine + holo-[ACP]
- LpxP, Palmitoleoyl-ACP: Kdo2-lipid-IV acyltransferase (COG1560; EC 2.3.1.242): BN6_RS14735 (WP_015100451.1, 310 aa)
  (9Z)-hexadecenoyl-[ACP] + alpha-Kdo-(2->4)-alpha-Kdo-(2->6)-lipid IVA (E. coli) = (9Z)-hexadecenoyl-(Kdo)2-lipid IVA (E. coli) + holo-[ACP]
Not found in this genome: LpxC (COG0774), LpxD (COG1044), LpxB (COG0763), LpxK (COG1663), KdsA (COG2877), KdsB (COG1212), KdtA (COG1519)
